Novobiocin biosynthesis - Alistipes ihumii
KEGG pathway aiu00401
Organism: Alistipes ihumii (Prokaryotes > Bacteria > Bacteroidota > Alistipes)
Genes are placed on KEGG's reference pathway by orthology. The organism may not use every step.
Class: Metabolism > Biosynthesis of other secondary metabolites

Reactions:
  L-Tyrosine <=> 3-(4-Hydroxyphenyl)pyruvate. L-Tyrosine + 2-Oxoglutarate <=> 3-(4-Hydroxyphenyl)pyruvate + L-Glutamate (R00734, EC 2.6.1.1, 2.6.1.9). Catalysed by aspartate aminotransferase: NQ491_06270; histidinol-phosphate aminotransferase: hisC (NQ491_09645).
  Prephenate => 3-(4-Hydroxyphenyl)pyruvate. Prephenate + NAD+ <=> 3-(4-Hydroxyphenyl)pyruvate + CO2 + NADH + H+ (R01728, EC 1.3.1.12). Catalysed by prephenate dehydrogenase: NQ491_00035.
